Organism: Eragrostis curvula
Source: MapMan bin assignment (PLAZA 5.0)

Genes assigned to this bin (1):
- EJB05_16142

MapMan bin: RNA processing > organelle machinery > post-transcriptional gene expression regulation > plastidial mRNA chaperone (RLSB/BSF)
Identifier: 16.11.5.1
Parent bin: RNA processing > organelle machinery > post-transcriptional gene expression regulation
